L-homocysteine biosynthesis in Sphingopyxis panaciterrulae

Class: Amino-acid biosynthesis. Proteins placed by automatic annotation (unreviewed entries).

Sub-pathway: L-homocysteine from S-adenosyl-L-homocysteine
Step 1 of 1: adenosylhomocysteinase (EC 3.13.2.1). Genes: ahcY (FHR21_000655, A0A7W9EQL3)
  S-adenosyl-L-homocysteine + H2O = L-homocysteine + adenosine [RHEA:21708]
